A KEGG organism pathway
Organism: Abyssogena phaseoliformis symbiont (Prokaryotes > Bacteria > other Gammaproteobacteria > unclassified Gammaproteobacteria)
The steps and any description are KEGG's general ones. This genome's genes are matched to them by orthology.

Genes:
- rpsA (CVPH_0600): small subunit ribosomal protein S1 [K02945]
- rpsB (CVPH_1558): small subunit ribosomal protein S2 [K02967]
- rpsC (CVPH_1247): small subunit ribosomal protein S3 [K02982]
- rpsD (CVPH_1229): small subunit ribosomal protein S4 [K02986]
- rpsE (CVPH_1236): small subunit ribosomal protein S5 [K02988]
- rpsF (CVPH_0471): small subunit ribosomal protein S6 [K02990]
- rpsG (CVPH_1257): small subunit ribosomal protein S7 [K02992]
- rpsH (CVPH_1239): small subunit ribosomal protein S8 [K02994]
- rpsI (CVPH_1134): small subunit ribosomal protein S9 [K02996]
- rpsJ (CVPH_1254): small subunit ribosomal protein S10 [K02946]
- rpsK (CVPH_1230): small subunit ribosomal protein S11 [K02948]
- rpsL (CVPH_1258): small subunit ribosomal protein S12 [K02950]
- rpsM (CVPH_1231): small subunit ribosomal protein S13 [K02952]
- rpsN (CVPH_1240): small subunit ribosomal protein S14 [K02954]
- rpsO (CVPH_0230): small subunit ribosomal protein S15 [K02956]
- rpsQ (CVPH_1244): small subunit ribosomal protein S17 [K02961]
- rpsR (CVPH_0470): small subunit ribosomal protein S18 [K02963]
- rpsS (CVPH_1249): small subunit ribosomal protein S19 [K02965]
- rpsT (CVPH_0897): small subunit ribosomal protein S20 [K02968]
- rpsU (CVPH_1226): small subunit ribosomal protein S21 [K02970]
- rplA (CVPH_0986): large subunit ribosomal protein L1 [K02863]
- rplB (CVPH_1250): large subunit ribosomal protein L2 [K02886]
- rplC (CVPH_1253): large subunit ribosomal protein L3 [K02906]
- rplD (CVPH_1252): large subunit ribosomal protein L4 [K02926]
- rplE (CVPH_1241): large subunit ribosomal protein L5 [K02931]
- rplF (CVPH_1238): large subunit ribosomal protein L6 [K02933]
- rplL (CVPH_0984): large subunit ribosomal protein L7/L12 [K02935]
- rplI (CVPH_0469): large subunit ribosomal protein L9 [K02939]
- rplJ (CVPH_0985): large subunit ribosomal protein L10 [K02864]
- rplK (CVPH_0987): large subunit ribosomal protein L11 [K02867]
- rplM (CVPH_1135): large subunit ribosomal protein L13 [K02871]
- rplN (CVPH_1243): large subunit ribosomal protein L14 [K02874]
- rplO (CVPH_1234): large subunit ribosomal protein L15 [K02876]
- rplP (CVPH_1246): large subunit ribosomal protein L16 [K02878]
- rplQ (CVPH_1227): large subunit ribosomal protein L17 [K02879]
- rplR (CVPH_1237): large subunit ribosomal protein L18 [K02881]
- rplS (CVPH_1073): large subunit ribosomal protein L19 [K02884]
- rplT (CVPH_0534): large subunit ribosomal protein L20 [K02887]
- rplU (CVPH_1116): large subunit ribosomal protein L21 [K02888]
- rplV (CVPH_1248): large subunit ribosomal protein L22 [K02890]
- rplW (CVPH_1251): large subunit ribosomal protein L23 [K02892]
- rplX (CVPH_1242): large subunit ribosomal protein L24 [K02895]
- rplY (CVPH_1551): large subunit ribosomal protein L25 [K02897]
- rpmA (CVPH_1115): large subunit ribosomal protein L27 [K02899]
- rpmB (CVPH_1216): large subunit ribosomal protein L28 [K02902]
- rpmC (CVPH_1245): large subunit ribosomal protein L29 [K02904]
- rpmD (CVPH_1235): large subunit ribosomal protein L30 [K02907]
- rpmE (CVPH_1485): large subunit ribosomal protein L31 [K02909]
- rpmF (CVPH_0753): large subunit ribosomal protein L32 [K02911]
- rpmG (CVPH_1215): large subunit ribosomal protein L33 [K02913]
- rpmH (CVPH_1504): large subunit ribosomal protein L34 [K02914]
- rpmI (CVPH_0533): large subunit ribosomal protein L35 [K02916]
- rpmJ (CVPH_1232): large subunit ribosomal protein L36 [K02919]

This pathway is Ribosome - Abyssogena phaseoliformis symbiont.
KEGG pathway aphf03010
Class: Genetic Information Processing > Translation
